Hydrolases: glycosylases (EC 3.2) in the metabolic network rhea_MAIZE of Zea mays (Maize)

- galacturonan 1,4-alpha-galacturonidase: [(1->4)-alpha-D-galacturonosyl](n) + H2O <=> [(1->4)-alpha-D-galacturonosyl](n-1) + alpha-D-galacturonate [generic compartment 1]. Genes: LOC542387 or LOC103629734 or LOC732772. EC 3.2.1.67
- 4-hydroxy-7-methoxy-3-oxo-3,4-dihydro-2H-1,4-benzoxazin-2-yl glucoside beta-D-glucosidase: DIBOA + D-glucose <=> DIBOA beta-D-glucoside + H2O [generic compartment 1]. Genes: LOC542414 or LOC732807. EC 3.2.1.182
- 4-hydroxy-7-methoxy-3-oxo-3,4-dihydro-2H-1,4-benzoxazin-2-yl glucoside beta-D-glucosidase: DIMBOA + D-glucose <=> DIMBOA beta-D-glucoside + H2O [generic compartment 1]. Genes: LOC542414 or LOC732807. EC 3.2.1.182
